One subsystem of Path2Models BMID000000140938, a genome-scale metabolic model of Paramecium tetraurelia strain d4-2: 3 reactions and 10 genes.
The model assigns no subsystems; reactions are grouped by the KEGG pathway of their KEGG reaction, so a group may be only a fragment of its pathway. Arrows are two-way because the pipeline did not curate directions.

reaction | equation | compartment | EC | gene rule | PMID
phosphoenolpyruvate 2,3-phosphonomutase | H(+) + phosphoenolpyruvate <-> 3-phosphonatopyruvate | intracellular | 5.4.2.9 | GSPATT00017928001 or GSPATT00022184001 | -
CMP-2-aminoethylphosphonate:1,2-diacylglycerol ethanolaminephosphotransferase | H(+) + CMP + Diacylglyceryl-2-aminoethylphosphonate <-> 1,2-diacyl-sn-glycerol + CMP-2-aminoethylphosphonate | intracellular | 2.7.8.1 | GSPATT00003954001 or GSPATT00006912001 or GSPATT00009944001 or GSPATT00027297001 or GSPATT00031205001 or GSPATT00031212001 | -
CTP:ethanolamine-phosphate cytidylyltransferase | H(+) + diphosphate(3-) + CMP-2-aminoethylphosphonate <-> (2-aminoethyl)phosphonic acid zwitterion + CTP(3-) | intracellular | 2.7.7.14 | GSPATT00027630001 or GSPATT00032795001 | -

Genes: GSPATT00017928001, GSPATT00022184001, GSPATT00027630001, GSPATT00032795001, GSPATT00003954001, GSPATT00006912001, GSPATT00009944001, GSPATT00027297001, GSPATT00031205001, GSPATT00031212001

Subsystem: Phosphonate and phosphinate metabolism